Hydrogen sulfide biosynthesis in Pedobacter roseus

Class: Sulfur metabolism. Proteins placed by automatic annotation (unreviewed entries).

Sub-pathway: sulfite from sulfate
Step 2 of 3: adenylyl-sulfate kinase (EC 2.7.1.25). Genes: cysC (H9L23_18385, A0A7G9QCJ8), cysC (H9L23_07765, A0A7G9QKU2)
  adenosine 5'-phosphosulfate + ATP = 3'-phosphoadenylyl sulfate + ADP + H(+) [RHEA:24152]
